glycogen degradation

Organism: Solanum tuberosum
Source: PotatoCyc_SGN Gramene table (computationally predicted pathway/genome database)
The source copy stores no step order; order and directions below are inferred from shared metabolites.

Identifier: GLYCOCAT-PWY
Synonyms: glycogen catabolism I
Pathway class: Glycogen Degradation; Glycan Pathways
Linked pathways: D-glucopyranose 6-phosphate -> glycolysis I
Evidence in the reference record: experimental

Steps:
1. a (1→4)-α-D-glucan + n H2O => n (1→4)-α-D-glucan (EC 3.2.1.1; ALPHA-AMYL-RXN)
   enzyme: ALPHA-AMYLASE, encoded by SGNU298723, SGNU277528, SGNU290445, SGNU289619, SGNU271591, SGNU288215, SGNU289618, SGNU282553, SGNU271409, SGNU290444, SGNU286381
2. α-D-glucopyranose 1-phosphate <=> D-glucopyranose 6-phosphate (EC 5.4.2.2; PHOSPHOGLUCMUT-RXN)
   enzyme: PHOSPHOGLUCOMUTASE, encoded by SGNU285182, SGNU282205, SGNU273904, SGNU270146, SGNU292090
3. reaction without a stored equation (EC 3.2.1.68; ISOAMYL-RXN)
   enzyme: ISOAMYLASE, encoded by SGNU272138, SGNU272410, SGNU272409, SGNU272137
4. maltotetraose + D-glucopyranose <=> maltotriose + maltose (EC 2.4.1.25; AMYLOMALT-RXN)
   enzyme: disproportionating enzyme, encoded by SGNU269188, SGNU287249
   enzyme: 4-ALPHA-GLUCANOTRANSFERASE, encoded by SGNU270440

Genes (23): SGNU298723, SGNU277528, SGNU290445, SGNU289619, SGNU271591, SGNU288215, SGNU289618, SGNU282553, SGNU271409, SGNU290444, SGNU286381, SGNU285182, SGNU282205, SGNU273904, SGNU270146, SGNU292090, SGNU272138, SGNU272410, SGNU272409, SGNU272137, SGNU269188, SGNU287249, SGNU270440
